Vancomycin resistance - Kovacikia minuta
KEGG pathway kov01502
Organism: Kovacikia minuta (Prokaryotes > Bacteria > Cyanobacteriota > Kovacikia)
Genes are placed on KEGG's reference pathway by orthology. The organism may not use every step.
Class: Human Diseases > Drug resistance: antimicrobial

[Genes]
* K9N68_07130: D-alanyl-D-alanine dipeptidase [K08641; EC 3.4.13.22]
* K9N68_08080: M15 family metallopeptidase [K08641; EC 3.4.13.22]
* K9N68_05450: D-alanine--D-alanine ligase [K01921; EC 6.3.2.4]
* alr (K9N68_03425): alanine racemase [K01775; EC 5.1.1.1]
* alr (K9N68_30380): alanine racemase [K01775; EC 5.1.1.1]
* K9N68_25930: UDP-N-acetylmuramoyl-tripeptide--D-alanyl-D-alanine ligase [K01929; EC 6.3.2.10]
* mraY (K9N68_27715): phospho-N-acetylmuramoyl-pentapeptide-transferase [K01000; EC 2.7.8.13]
* murG (K9N68_15465): undecaprenyldiphospho-muramoylpentapeptide beta-N-acetylglucosaminyltransferase [K02563; EC 2.4.1.227]
* K9N68_00835: D-alanyl-D-alanine carboxypeptidase family protein [K07260; EC 3.4.17.14]
